A KEGG organism pathway
Organism: Pseudolabrys taiwanensis (Prokaryotes > Bacteria > Alphaproteobacteria > Pseudolabrys)
The steps and any description are KEGG's general ones. This genome's genes are matched to them by orthology.

## Reactions
  Benzyl alcohol => Benzaldehyde. Benzyl alcohol + NAD+ <=> Benzaldehyde + NADH + H+ (R01763, EC 1.1.1.90). Catalysed by aryl-alcohol dehydrogenase: DW352_05505.
  4-Methylcatechol => 3-Methyl-cis,cis-hexadienedioate. 4-Methylcatechol + Oxygen <=> 3-Methyl-cis,cis-hexadienedioate (R05299, EC 1.13.11.1). Catalysed by catechol 1,2-dioxygenase: DW352_23660.
  3-Methyl-cis,cis-hexadienedioate => 4-Methylmuconolactone. 4-Methylmuconolactone <=> 3-Methyl-cis,cis-hexadienedioate (R05300, EC 5.5.1.1). Catalysed by muconate cycloisomerase: DW352_15230.
  3-Methyl-cis,cis-hexadienedioate <=> 3-Methylmuconolactone (R09229, EC 5.5.1.1). Catalysed by muconate cycloisomerase: DW352_15230.
  2-Chloro-5-methylmaleylacetate => 5-Methylmaleylacetate. 2-Chloro-5-methylmaleylacetate + NADH + H+ <=> 5-Methylmaleylacetate + NAD+ + Hydrochloric acid (R09223, EC 1.3.1.32). Catalysed by maleylacetate reductase: DW352_10800.
  5-Methylmaleylacetate => 2-Methyl-3-oxoadipate. 5-Methylmaleylacetate + NADH + H+ <=> 2-Methyl-3-oxoadipate + NAD+ (R09224, EC 1.3.1.32). Catalysed by maleylacetate reductase: DW352_10800.
  4-Hydroxyisophthalate => 3,4-Dihydroxybenzoate. 4-Hydroxyisophthalate + Oxygen + NADH + H+ <=> 3,4-Dihydroxybenzoate + H2O + NAD+ + CO2 (R11197, EC 1.14.13.-). Catalysed by 4-hydroxyisophthalate hydroxylase: DW352_01440.
  4-Hydroxyisophthalate => 3,4-Dihydroxybenzoate. 4-Hydroxyisophthalate + Oxygen + NADPH + H+ <=> 3,4-Dihydroxybenzoate + H2O + NADP+ + CO2 (R11198, EC 1.14.13.-). Catalysed by 4-hydroxyisophthalate hydroxylase: DW352_01440.

The pathway described above: Toluene degradation - Pseudolabrys taiwanensis
KEGG pathway ptaw00623
Class: Metabolism > Xenobiotics biodegradation and metabolism
